# Carbapenem biosynthesis - Streptomyces broussonetiae
KEGG pathway sbro00332
Organism: Streptomyces broussonetiae (Prokaryotes > Bacteria > Actinomycetota > Streptomyces)
The steps and any description are KEGG's general ones. This genome's genes are matched to them by orthology.
Only part of this genome's gene assignments is listed here.
Class: Metabolism > Biosynthesis of other secondary metabolites

## Reactions
L-Glutamate => L-Glutamyl 5-phosphate. ATP + L-Glutamate <=> ADP + L-Glutamyl 5-phosphate (R00239, EC 2.7.2.11). Catalysed by glutamate 5-kinase: GQF42_16320.
